Organism: Homo sapiens

Components:
1. UBTD1 (Ubiquitin domain-containing protein 1, UniProt Q9HAC8)
2. CENPM (Centromere protein M, UniProt Q9NSP4)
3. TBC1D13 (TBC1 domain family member 13, UniProt Q9NVG8)

hu.MAP: huMAP3_13642.1
Evidence: machine learning method evidence used in automatic assertion (ECO:0008004)

Complex: Predicted complex CENPM-TBC1D13-UBTD1
Complex Portal accession: CPX-17961